Vitamin B2 metabolism in Bacteroides faecis ERR1203949
Subsystem of AGORA2 Bacteroides faecis ERR1203949, a genome-scale metabolic model of Bacteroides faecis ERR1203949, version 2.01. It holds 12 reactions and 11 genes.

- D-ribulose 5-phosphate(2-) -> 3,4-dihydroxy-2-butanone 4-phosphate + Formate + proton in the cytosol. 3,4-Dihydroxy-2-butanone-4-phosphate synthase (EC 4.1.99.12), encoded by ERR1203949.contigs.RAST.CDS.43 and ERR1203949.contigs.RAST.CDS.43.
- 4-(1-D-Ribitylamino)-5-aminouracil + 3,4-dihydroxy-2-butanone 4-phosphate -> 6,7-Dimethyl-8-(1-D-ribityl)lumazine + 2 Water + hydrogenphosphate in the cytosol. riboflavin synthase (EC 2.5.1.9), encoded by ERR1203949.contigs.RAST.CDS.3892.
- 2 6,7-Dimethyl-8-(1-D-ribityl)lumazine -> 4-(1-D-Ribitylamino)-5-aminouracil + Riboflavin in the cytosol. riboflavin synthase (EC 2.5.1.9), encoded by ERR1203949.contigs.RAST.CDS.301.
- ATP + Riboflavin -> ADP + FMN + proton in the cytosol. Riboflavin Kinase (EC 2.7.1.26), encoded by ERR1203949.contigs.RAST.CDS.785 and ERR1203949.contigs.RAST.CDS.785.
- ATP + FMN + proton -> Flavin adenine dinucleotide oxidized + Diphosphate in the cytosol. FMN Adenylyltransferase (EC 2.7.7.2), encoded by ERR1203949.contigs.RAST.CDS.785 and ERR1203949.contigs.RAST.CDS.785.
- 4 Fe2+ + 4 proton + O2 -> 4 Fe3+ + 2 Water in the cytosol. Ferroxidase (EC 1.16.3.1), encoded by ERR1203949.contigs.RAST.CDS.5035.
- GTP + 3 Water -> 2,5-Diamino-6-hydroxy-4-(5-phosphoribosylamino)-pyrimidine + Formate + 2 proton + Diphosphate in the cytosol. GTP cyclohydrolase II (EC 3.5.4.25), encoded by ERR1203949.contigs.RAST.CDS.43.
- 2,5-Diamino-6-hydroxy-4-(5-phosphoribosylamino)-pyrimidine + Water + proton -> 5-Amino-6-(5-phosphoribosylamino)uracil + Ammonium in the cytosol. diaminohydroxyphosphoribosylaminopyrimidine deaminase (EC 3.5.4.26), encoded by ERR1203949.contigs.RAST.CDS.5262 and ERR1203949.contigs.RAST.CDS.5262.
- 5-Amino-6-(5-phosphoribosylamino)uracil + proton + Nicotinamide adenine dinucleotide phosphate - reduced -> 5-Amino-6-(5-phosphoribitylamino)uracil + Nicotinamide adenine dinucleotide phosphate in the cytosol. 5-amino-6-(5-phosphoribosylamino)uracil reductase (EC 1.1.1.193), encoded by ERR1203949.contigs.RAST.CDS.5262.
- 5-Amino-6-(5-phosphoribitylamino)uracil + Water -> 4-(1-D-Ribitylamino)-5-aminouracil + hydrogenphosphate in the cytosol. pyrimidine phosphatase (EC 3.1.3.-), no gene assigned.
- ATP + GTP -> AMP + Guanosine 3-diphosphate 5-triphosphate + proton in the cytosol. GTP diphosphokinase (EC 2.7.6.5), encoded by ERR1203949.contigs.RAST.CDS.1190 or ERR1203949.contigs.RAST.CDS.4168.
- Water + NMN -> hydrogenphosphate + N-Ribosylnicotinamide in the cytosol. 5-Nucleotidase (dTMP) (EC 3.1.3.35, 3.1.3.5, 3.1.3.89), encoded by ERR1203949.contigs.RAST.CDS.5088 or ERR1203949.contigs.RAST.CDS.1075 or ERR1203949.contigs.RAST.CDS.1074.